Glycerolipid metabolism - Methylogaea oryzae
KEGG pathway moz00561
Organism: Methylogaea oryzae (Prokaryotes > Bacteria > other Gammaproteobacteria > Methylogaea)
Projected from a reference pathway through KEGG orthologs, so not all of it need apply to this organism.
Only part of this genome's gene assignments is listed here.
Class: Metabolism > Lipid metabolism

Reactions:
* 1-Acyl-sn-glycerol 3-phosphate => Phosphatidate. Phosphatidate + CoA <=> 1-Acyl-sn-glycerol 3-phosphate + Acyl-CoA (R02241, EC 2.3.1.51). Catalysed by 1-acyl-sn-glycerol-3-phosphate acyltransferase: lptA_2 (MoryE10_23470).
* Acyl phosphate + sn-Glycerol 3-phosphate => 1-Acyl-sn-glycerol 3-phosphate. Acyl phosphate + sn-Glycerol 3-phosphate <=> 1-Acyl-sn-glycerol 3-phosphate + Orthophosphate (R12241, EC 2.3.1.275). Catalysed by acyl phosphate:glycerol-3-phosphate acyltransferase: plsY (MoryE10_31900).
* 1,2-Diacyl-sn-glycerol => Phosphatidate. ATP + 1,2-Diacyl-sn-glycerol <=> ADP + Phosphatidate (R02240, EC 2.7.1.107). Catalysed by diacylglycerol kinase (ATP): dgkA_1 (MoryE10_07310), dgkA_2 (MoryE10_10190).
* Glycerone => Glycerone phosphate. Phosphoenolpyruvate + Glycerone <=> Pyruvate + Glycerone phosphate (R01012, EC 2.7.1.121). Catalysed by phosphoenolpyruvate---glycerone phosphotransferase subunit DhaK: MoryE10_32600.
* Glycerol <=> D-Glyceraldehyde. Glycerol + NADP+ <=> D-Glyceraldehyde + NADPH + H+ (R01041, EC 1.1.1.2). Catalysed by alcohol dehydrogenase (NADP+): MoryE10_13850.
* Acyl-[acyl-carrier protein] => Acyl phosphate. Acyl-[acyl-carrier protein] + Orthophosphate <=> Acyl phosphate + Acyl-carrier protein (R12240, EC 2.3.1.274). Catalysed by phosphate acyltransferase: plsX (MoryE10_05890).
